L-lysine degradation via saccharopine pathway in Niveomyces insectorum RCEF 264

Class: Amino-acid degradation. Proteins placed by automatic annotation (unreviewed entries).

Other members. Genes: SPI_08765 (A0A167MLY3)
